Pathway: Steroid biosynthesis - Haloarcula hispanica N601
KEGG pathway hhn00100
Organism: Haloarcula hispanica N601 (Prokaryotes > Archaea > Methanobacteriota > Haloarcula)
The steps and any description are KEGG's general ones. This genome's genes are matched to them by orthology.
Class: Metabolism > Lipid metabolism

## Reactions
* trans,trans-Farnesyl diphosphate => Presqualene diphosphate. 2 trans,trans-Farnesyl diphosphate <=> Diphosphate + Presqualene diphosphate (R00702, EC 2.5.1.21). Catalysed by farnesyl-diphosphate farnesyltransferase: HISP_10440.
* Presqualene diphosphate => Squalene. Presqualene diphosphate + NADPH + H+ <=> Diphosphate + Squalene + NADP+ (R02872, EC 2.5.1.21). Catalysed by farnesyl-diphosphate farnesyltransferase: HISP_10440.
